Organism: Pleomorphomonas diazotrophica. Proteins placed by automatic annotation (unreviewed entries).

Sub-pathway: isocitrate from oxaloacetate
Step 1 of 2: citrate synthase (unknown stereospecificity) (EC 2.3.3.16); citrate (Si)-synthase (EC 2.3.3.1). Genes: gltA (CXZ10_18005, A0A1I4TRS3)
  oxaloacetate + acetyl-CoA + H2O = citrate + CoA + H(+) [RHEA:16845]
Step 2 of 2: aconitate hydratase (EC 4.2.1.3); 2-methylisocitrate dehydratase (EC 4.2.1.99). Genes: acnA (CXZ10_16370, A0A1I4RV53)
  citrate = D-threo-isocitrate [RHEA:10336]
  (2S,3R)-3-hydroxybutane-1,2,3-tricarboxylate = 2-methyl-cis-aconitate + H2O [RHEA:17941]

Sub-pathway: succinate from succinyl-CoA (ligase route)
Step 1 of 1: succinate--CoA ligase (ADP-forming) (EC 6.2.1.5); succinate--CoA ligase (GDP-forming) (EC 6.2.1.4). Genes: sucD (CXZ10_14055, A0A1I4ST99)
  succinate + ATP + CoA = succinyl-CoA + ADP + phosphate [RHEA:17661]
  GTP + succinate + CoA = succinyl-CoA + GDP + phosphate [RHEA:22120]
Step 1 of 1: succinate--CoA ligase (ADP-forming) (EC 6.2.1.5); succinate--CoA ligase (GDP-forming) (EC 6.2.1.4); malate--CoA ligase (EC 6.2.1.9). Genes: sucC (CXZ10_14060, A0A1I4ST77)
  succinate + ATP + CoA = succinyl-CoA + ADP + phosphate [RHEA:17661]
  GTP + succinate + CoA = succinyl-CoA + GDP + phosphate [RHEA:22120]
  (S)-malate + ATP + CoA = (S)-malyl-CoA + ADP + phosphate [RHEA:26193]

Sub-pathway: fumarate from succinate (eukaryal route)
Step 1 of 1: succinate dehydrogenase (EC 1.3.5.1). Genes: CXZ10_09800 (A0A1I4VKQ4), CXZ10_09790 (A0A1I4VLA0)
  a quinone + succinate = fumarate + a quinol [RHEA:40523]

Sub-pathway: (S)-malate from fumarate
Step 1 of 1: fumarate hydratase (EC 4.2.1.2). Genes: fumC (CXZ10_01470, A0A1I4VG68)
  (S)-malate = fumarate + H2O [RHEA:12460]

Not placed at a step:
Other members. Genes: sdhD (CXZ10_09785, A0A1I4VKT3)

Pathway: tricarboxylic acid cycle (carbohydrate metabolism) in Pleomorphomonas diazotrophica.
